L-lysine biosynthesis via DAP pathway in Streptomyces resistomycificus

Class: Amino-acid biosynthesis. Proteins placed by automatic annotation (unreviewed entries).

Sub-pathway: (S)-tetrahydrodipicolinate from L-aspartate
Step 1 of 4: aspartate kinase (EC 2.7.2.4). Genes: ADK37_02325 (A0A0L8LYH9)
  L-aspartate + ATP = 4-phospho-L-aspartate + ADP [RHEA:23776]
Step 2 of 4: aspartate-semialdehyde dehydrogenase (EC 1.2.1.11). Genes: asd (ADK37_27115, A0A0L8L2F5), asd (ADK37_02320, A0A0L8LYM3)
  L-aspartate 4-semialdehyde + phosphate + NADP(+) = 4-phospho-L-aspartate + NADPH + H(+) [RHEA:24284]
Step 3 of 4: 4-hydroxy-tetrahydrodipicolinate synthase (EC 4.3.3.7). Genes: dapA (ADK37_29275, A0A0L8L1C6)
  L-aspartate 4-semialdehyde + pyruvate = (2S,4S)-4-hydroxy-2,3,4,5-tetrahydrodipicolinate + H2O + H(+) [RHEA:34171]
Step 4 of 4: 4-hydroxy-tetrahydrodipicolinate reductase (EC 1.17.1.8). Genes: dapB (ADK37_29250, A0A0L8L1C0)
  (S)-2,3,4,5-tetrahydrodipicolinate + NAD(+) + H2O = (2S,4S)-4-hydroxy-2,3,4,5-tetrahydrodipicolinate + NADH + H(+) [RHEA:35323]
  (S)-2,3,4,5-tetrahydrodipicolinate + NADP(+) + H2O = (2S,4S)-4-hydroxy-2,3,4,5-tetrahydrodipicolinate + NADPH + H(+) [RHEA:35331]

Sub-pathway: LL-2,6-diaminopimelate from (S)-tetrahydrodipicolinate (succinylase route)
Step 1 of 3: 2,3,4,5-tetrahydropyridine-2,6-dicarboxylate N-succinyltransferase (EC 2.3.1.117). Genes: dapD (ADK37_02005, A0A0L8LZ38)
  (S)-2,3,4,5-tetrahydrodipicolinate + succinyl-CoA + H2O = (S)-2-succinylamino-6-oxoheptanedioate + CoA [RHEA:17325]

Sub-pathway: DL-2,6-diaminopimelate from LL-2,6-diaminopimelate
Step 1 of 1: diaminopimelate epimerase (EC 5.1.1.7). Genes: dapF (ADK37_10965, A0A0L8LHZ5)
  (2S,6S)-2,6-diaminopimelate = meso-2,6-diaminopimelate [RHEA:15393]

Sub-pathway: L-lysine from DL-2,6-diaminopimelate
Step 1 of 1: diaminopimelate decarboxylase (EC 4.1.1.20). Genes: lysA (ADK37_19350, A0A0L8L8H9)
  meso-2,6-diaminopimelate + H(+) = L-lysine + CO2 [RHEA:15101]
